A KEGG organism pathway
Organism: Malus domestica (apple) (Eukaryotes > Plants > Eudicots > Rose family)
Derived from the reference map by orthology, which does not show that the pathway is active here.

## Genes
103415531: cyclin-dependent kinase D-3-like [K02202; EC 2.7.11.22, 2.7.11.23]
103438044: cyclin-dependent kinase D-3 [K02202; EC 2.7.11.22, 2.7.11.23]
103438276: DNA polymerase epsilon subunit 2 [K02325; EC 2.7.7.7]
103453357: DNA polymerase epsilon subunit 3 [K02326; EC 2.7.7.7]
103428006: DNA polymerase delta subunit 1 [K02327; EC 2.7.7.7]
103454327: DNA polymerase delta small subunit isoform X1 [K02328]
103430112: DNA polymerase I [K02335; EC 2.7.7.7]
103400544: DNA-directed RNA polymerase II subunit RPB1-like isoform X1 [K03006; EC 2.7.7.6]
103400553: DNA-directed RNA polymerase II subunit RPB1 [K03006; EC 2.7.7.6]
103401039: DNA-directed RNA polymerase II subunit RPB1 [K03006; EC 2.7.7.6]
103436572: DNA-directed RNA polymerase subunit 10-like protein [K03007]
114827533: DNA-directed RNA polymerase subunit 10-like protein [K03007]
103418929: DNA-directed RNA polymerases II, IV and V subunit 11 isoform X1 [K03008]
103449810: DNA-directed RNA polymerases II, IV and V subunit 11 [K03008]
103449746: DNA-directed RNA polymerases II, IV and V subunit 12 [K03009]
114820158: DNA-directed RNA polymerases II, IV and V subunit 12-like [K03009]
103434788: DNA-directed RNA polymerase II subunit RPB2 [K03010; EC 2.7.7.6]
103446412: DNA-directed RNA polymerase II subunit RPB2 [K03010; EC 2.7.7.6]
103431306: DNA-directed RNA polymerases II, IV and V subunit 3-like [K03011]
103436450: DNA-directed RNA polymerases II, IV and V subunit 3-like [K03011]
103405606: DNA-directed RNA polymerase II subunit 4 [K03012]
103438265: DNA-directed RNA polymerase II subunit 4-like isoform X1 [K03012]
103446838: DNA-directed RNA polymerases IV and V subunit 4 [K03012]
103455653: DNA-directed RNA polymerase II subunit 4-like [K03012]
114825051: DNA-directed RNA polymerases IV and V subunit 4-like isoform X1 [K03012]
103424375: DNA-directed RNA polymerase V subunit 5A-like [K03013]
103431694: DNA-directed RNA polymerases II and IV subunit 5A-like [K03013]
103438549: DNA-directed RNA polymerase V subunit 5C [K03013]
103449855: DNA-directed RNA polymerase V subunit 5A [K03013]
114819654: DNA-directed RNA polymerases II and IV subunit 5A-like [K03013]
103405637: DNA-directed RNA polymerases II, IV and V subunit 6A-like [K03014]
103449349: DNA-directed RNA polymerases II, IV and V subunit 6A-like [K03014]
103438299: DNA-directed RNA polymerase II subunit RPB7 [K03015]
103455700: DNA-directed RNA polymerase II subunit RPB7-like [K03015]
103401690: DNA-directed RNA polymerases II and V subunit 8A-like [K03016]
103401760: DNA-directed RNA polymerases II and V subunit 8A-like [K03016]
103407488: DNA-directed RNA polymerases II and V subunit 8A-like [K03016]
103437616: DNA-directed RNA polymerases II and V subunit 8A-like [K03016]
103403551: DNA-directed RNA polymerases II, IV and V subunit 9B [K03017]
103452784: DNA-directed RNA polymerases II, IV and V subunit 9A [K03017]
103411061: general transcription and DNA repair factor IIH subunit TFB1-3-like [K03141]
103425397: general transcription and DNA repair factor IIH subunit TFB1-3-like [K03141]
103422116: general transcription factor IIH subunit 2 [K03142]
103454091: general transcription and DNA repair factor IIH subunit TFB4 [K03143]
103408851: general transcription and DNA repair factor IIH subunit TFB2-like [K03144]
103446426: general transcription and DNA repair factor IIH subunit TFB2 isoform X1 [K03144]
103448783: uncharacterized protein LOC103448783 [K03504]
114826196: DNA polymerase delta subunit 4 [K03505]
103405253: RING-box protein 1a [K03868; EC 2.3.2.32]
103439121: RING-box protein 1a [K03868; EC 2.3.2.32]
103450248: RING-box protein 1a-like [K03868; EC 2.3.2.32]
103423557: cyclin-H1-1 [K06634]
103418083: replication protein A 70 kDa DNA-binding subunit A-like [K07466]
103436779: replication protein A 70 kDa DNA-binding subunit E [K07466]
103447396: protein DAMAGED DNA-BINDING 2 [K10140]
103441236: LOW QUALITY PROTEIN: WD repeat-containing protein ATCSA-1 [K10570]
103455895: WD repeat-containing protein ATCSA-1-like [K10570]
103412398: LOW QUALITY PROTEIN: cullin-4-like [K10609]
103435151: LOW QUALITY PROTEIN: cullin-4 [K10609]
103435600: DNA damage-binding protein 1 [K10610]
103446131: LOW QUALITY PROTEIN: DNA damage-binding protein 1-like [K10610]
103424257: replication protein A 14 kDa subunit B isoform X1 [K10740]
103408270: replication factor C subunit 2 [K10755]
103405820: xeroderma pigmentosum group C-complementing protein [K10838]
103404715: ubiquitin receptor RAD23d-like [K10839]
103405525: ubiquitin receptor RAD23b-like [K10839]
103431823: ubiquitin receptor RAD23c-like [K10839]
103432103: ubiquitin receptor RAD23d-like [K10839]
103442520: ubiquitin receptor RAD23d-like [K10839]
103444036: ubiquitin receptor RAD23b-like [K10839]
103452280: ubiquitin receptor RAD23d-like isoform X1 [K10839]
103435731: DNA excision repair protein ERCC-6 [K10841]
103456355: uncharacterized protein [K10842]
114825658: general transcription and DNA repair factor IIH helicase\/translocase subunit XPB1 isoform X1 [K10843; EC 5.6.2.4]
103432435: general transcription and DNA repair factor IIH helicase subunit XPD [K10844; EC 5.6.2.3]
103449056: LOW QUALITY PROTEIN: general transcription and DNA repair factor IIH helicase subunit XPD [K10844; EC 5.6.2.3]
103434277: general transcription and DNA repair factor IIH subunit TFB5 [K10845]
103450781: general transcription and DNA repair factor IIH subunit TFB5 [K10845]
103404581: DNA excision repair protein ERCC-5 [K10846]
103428186: DNA excision repair protein ERCC-4 [K10848; EC 3.1.-.-]
103427694: DNA excision repair protein ERCC-1 [K10849]
103439324: UV-stimulated scaffold protein A homolog isoform X1 [K23720]

Name of this pathway: Nucleotide excision repair - Malus domestica (apple)
KEGG pathway mdm03420
Class: Genetic Information Processing > Replication and repair

Nucleotide excision repair (NER) is a mechanism to recognize and repair bulky DNA damage caused by compounds, environmental carcinogens, and exposure to UV-light. In humans hereditary defects in the NER pathway are linked to at least three diseases: xeroderma pigmentosum (XP), Cockayne syndrome (CS), and trichothiodystrophy (TTD). The repair of damaged DNA involves at least 30 polypeptides within two different sub-pathways of NER known as transcription-coupled repair (TCR-NER) and global genome repair (GGR-NER). TCR refers to the expedited repair of lesions located in the actively transcribed strand of genes by RNA polymerase II (RNAP II). In GGR-NER the first step of damage recognition involves XPC-hHR23B complex together with XPE complex (in prokaryotes, uvrAB complex). The following steps of GGR-NER and TCR-NER are similar.
